(R)-pantothenate biosynthesis in Salimicrobium halophilum

Class: Cofactor biosynthesis. Proteins placed by automatic annotation (unreviewed entries).

Sub-pathway: (R)-pantoate from 3-methyl-2-oxobutanoate
Step 1 of 2: 3-methyl-2-oxobutanoate hydroxymethyltransferase (EC 2.1.2.11). Genes: panB (SAMN04490247_3295, A0A1G8WRG0)
  (6R)-5,10-methylene-5,6,7,8-tetrahydrofolate + 3-methyl-2-oxobutanoate + H2O = 2-dehydropantoate + (6S)-5,6,7,8-tetrahydrofolate [RHEA:11824]
Step 2 of 2: 2-dehydropantoate 2-reductase (EC 1.1.1.169). Genes: SAMN04490247_2099 (A0A1G8U846)
  (R)-pantoate + NADP(+) = 2-dehydropantoate + NADPH + H(+) [RHEA:16233]

Sub-pathway: beta-alanine from L-aspartate
Step 1 of 1: aspartate 1-decarboxylase (EC 4.1.1.11). Genes: panD (SAMN04490247_3297, A0A1G8WQP4)
  L-aspartate + H(+) = beta-alanine + CO2 [RHEA:19497]

Sub-pathway: (R)-pantothenate from (R)-pantoate and beta-alanine
Step 1 of 1: pantoate--beta-alanine ligase (AMP-forming) (EC 6.3.2.1). Genes: panC (SAMN04490247_3296, A0A1G8WQM1)
  (R)-pantoate + beta-alanine + ATP = (R)-pantothenate + AMP + diphosphate + H(+) [RHEA:10912]
